Organism: Salvia bowleyana
Source: MapMan bin assignment (PLAZA 5.0)

Genes assigned to this bin (3):
- SalBow4G0557
- SalBow3G0778
- SalBow4G3248

MapMan bin: Multi-process regulation > phosphatidylinositol and inositol phosphate system > biosynthesis > inositol phosphate kinase activities > inositol trisphosphate kinase (ITPK4)
Identifier: 27.5.1.5.4
Parent bin: Multi-process regulation > phosphatidylinositol and inositol phosphate system > biosynthesis > inositol phosphate kinase activities
